1,4-dihydroxy-2-naphthoate biosynthesis in Actinopolyspora biskrensis

Class: Quinol/quinone metabolism. Proteins placed by automatic annotation (unreviewed entries).

Sub-pathway: 1,4-dihydroxy-2-naphthoate from chorismate
Step 2 of 7: 2-succinyl-5-enolpyruvyl-6-hydroxy-3-cyclohexene-1-carboxylic-acid synthase (EC 2.2.1.9). Genes: menD (FHR84_001999, A0A852YU34)
  isochorismate + 2-oxoglutarate + H(+) = 5-enolpyruvoyl-6-hydroxy-2-succinyl-cyclohex-3-ene-1-carboxylate + CO2 [RHEA:25593]
Step 4 of 7: o-succinylbenzoate synthase (EC 4.2.1.113). Genes: menC (FHR84_002446, A0A852YZE7)
  (1R,6R)-6-hydroxy-2-succinyl-cyclohexa-2,4-diene-1-carboxylate = 2-succinylbenzoate + H2O [RHEA:10196]
Step 6 of 7: 1,4-dihydroxy-2-naphthoyl-CoA synthase (EC 4.1.3.36). Genes: menB (FHR84_001762, A0A852Z7J5)
  2-succinylbenzoyl-CoA + H(+) = 1,4-dihydroxy-2-naphthoyl-CoA + H2O [RHEA:26562]
